Organism: Sorghum bicolor

Inferred computationally, by protein orthology, from the curated rice pathway; names of forms and residue numbers follow that pathway's proteins.

Steps:

(1) betaine-aldehyde dehydrogenase
Equation: BETALD + NAD+ + H2O -> BET + NADH
Compartment: chloroplast
Catalysed by: Betain aldehyde dehydrogenase, betaine-aldehyde dehydrogenase (NAD+) activity (EC 1.2.1.8)
Where:
  BETALD = betaine aldehyde
  BET = glycine betaine
  Betain aldehyde dehydrogenase = any of LOC8075627, LOC8057487

Participating genes (2): LOC8057487, LOC8075627

Name of the pathway: Glycine betaine biosynthesis III
Plant Reactome R-SBI-1119579

Part of: Amino acid biosynthesis